Galactose metabolism in Rothia amarae

Class: Carbohydrate metabolism. Proteins placed by automatic annotation (unreviewed entries).

Member: UDP-glucose 4-epimerase (EC 5.1.3.2). Genes: galE (IDM48_03765, A0A7H2BLJ1)
  UDP-alpha-D-glucose = UDP-alpha-D-galactose [RHEA:22168]
